Organism: Desulfosarcina alkanivorans. Proteins placed by automatic annotation (unreviewed entries).

Member: dTDP-4-dehydrorhamnose 3,5-epimerase (EC 5.1.3.13). Genes: wbcA (DSCA_06550, A0A5K7YE60)
  dTDP-4-dehydro-6-deoxy-alpha-D-glucose = dTDP-4-dehydro-beta-L-rhamnose [RHEA:16969]
Other members. Genes: DSCA_44060 (A0A5K7YMP6)

Pathway: dTDP-L-rhamnose biosynthesis (carbohydrate biosynthesis) in Desulfosarcina alkanivorans.
